A KEGG organism pathway
Organism: Lentilactobacillus terminaliae (Prokaryotes > Bacteria > Bacilli > Lentilactobacillus)
Derived from the reference map by orthology, which does not show that the pathway is active here.
Only part of this genome's gene assignments is listed here.

## Genes
* ffs (O0236_003805): signal recognition particle 4.5S RNA [K01983]
* secA (O0236_003935): preprotein translocase subunit SecA [K03070; EC 7.4.2.8]
* secE (O0236_003695): preprotein translocase subunit SecE [K03073]
* secG (O0236_004130): preprotein translocase subunit SecG [K03075]
* secY (O0236_002720): preprotein translocase subunit SecY [K03076]
* lepB (O0236_000290): signal peptidase I [K03100; EC 3.4.21.89]
* lepB (O0236_001240): signal peptidase I [K03100; EC 3.4.21.89]
* lspA (O0236_005325): signal peptidase II [K03101; EC 3.4.23.36]
* ffh (O0236_005190): signal recognition particle subunit SRP54 [K03106; EC 3.6.5.4]
* ftsY (O0236_005180): fused signal recognition particle receptor [K03110]
* yajC (O0236_006120): preprotein translocase subunit YajC [K03210]
* yidC (O0236_000315): YidC/Oxa1 family membrane protein insertase [K03217]
* yidC (O0236_004770): YidC/Oxa1 family membrane protein insertase [K03217]

This pathway is Protein export - Lentilactobacillus terminaliae.
KEGG pathway ltm03060
Class: Genetic Information Processing > Folding, sorting and degradation

The protein export is the active transport of proteins from the cytoplasm to the exterior of the cell, or to the periplasmic compartment in Gram-negative bacteria. The sec dependent pathway is the general protein export system that transports newly synthesized proteins into or across the cell membrane. The translocation channel is formed from a conserved trimeric membrane protein complex, called the Sec61/SecY complex. The twin-arginine translocation (Tat) pathway is another protein transport system that transports folded proteins in bacteria, archaea, and chloroplasts. Many Tat systems comprise three functionally different membrane proteins, TatA, TatB, and TatC, but TatA and TatE seem to have overlapping functions, with TatA having by far the more important role.
